Oxidative phosphorylation in Niveibacterium umoris

Class: Energy metabolism. Proteins placed by automatic annotation (unreviewed entries).

Member: cytochrome-c oxidase (EC 7.1.1.9). Genes: GGR36_000408 (A0A840BDJ3), GGR36_002342 (A0A840BKS3)
  4 Fe(II)-[cytochrome c] + O2 + 8 H(+)(in) = 4 Fe(III)-[cytochrome c] + 2 H2O + 4 H(+)(out) [RHEA:11436]
Other members. Genes: GGR36_000411 (A0A840BEI2)
